Organism: Aeromicrobium erythreum. Proteins placed by automatic annotation (unreviewed entries).

Sub-pathway: L-kynurenine from L-tryptophan
Step 1 of 2: tryptophan 2,3-dioxygenase (EC 1.13.11.11). Genes: kynA (AERYTH_02360, A0A0U4CDV5)
  L-tryptophan + O2 = N-formyl-L-kynurenine [RHEA:24536]

Pathway: L-tryptophan degradation via kynurenine pathway (amino-acid degradation) in Aeromicrobium erythreum.
